3',5'-cyclic AMP degradation in Atta colombica

Class: Purine metabolism. Proteins placed by automatic annotation (unreviewed entries).

Other members. Genes: ALC53_05170 (A0A151I4C0)
